One subsystem of Eremothecium_sinecaudum (Yeast-Species-GEMs, models), a genome-scale metabolic model of Eremothecium sinecaudum: 67 reactions and 9 genes.

1. acetyl-CoA C-acyltransferase (palmitoyl-CoA), EC 2.3.1.16
   3-oxooctadecanoyl-CoA + CoA => acetyl-CoA + palmitoyl-CoA  (peroxisome)
   Genes: A0A0X8HWX1_9SACH

2. acyl-CoA oxidase (hexadecanoyl-CoA), EC 1.3.3.6
   oxygen + palmitoyl-CoA => hexadec-2-enoyl-CoA + hydrogen peroxide  (peroxisome)
   Genes: A0A0X8HW00_9SACH

3. acetyl-CoA C-acyltransferase (tetracosanoyl-CoA), EC 2.3.1.16
   3-oxohexacosanoyl-CoA + CoA => acetyl-CoA + tetracosanoyl-CoA  (peroxisome)
   Genes: A0A0X8HWX1_9SACH

4. acyl-CoA oxidase (tetracosanoyl-CoA), EC 1.3.3.6
   oxygen + tetracosanoyl-CoA => hydrogen peroxide + trans-tetracos-2-enoyl-CoA  (peroxisome)
   Genes: A0A0X8HW00_9SACH

5. acetyl-CoA C-acyltransferase (myristoyl-CoA), EC 2.3.1.16
   3-oxopalmitoyl-CoA + CoA => acetyl-CoA + myristoyl-CoA  (peroxisome)
   Genes: A0A0X8HWX1_9SACH

6. acyl-CoA oxidase (tetradecanoyl-CoA), EC 1.3.3.6
   myristoyl-CoA + oxygen => hydrogen peroxide + trans-tetradec-2-enoyl-CoA  (peroxisome)
   Genes: A0A0X8HW00_9SACH

7. acetyl-CoA C-acyltransferase (lauroyl-CoA), EC 2.3.1.16
   3-oxotetradecanoyl-CoA + CoA => acetyl-CoA + lauroyl-CoA  (peroxisome)
   Genes: A0A0X8HWX1_9SACH

8. acyl-CoA oxidase (dodecanoyl-CoA), EC 1.3.3.6
   lauroyl-CoA + oxygen => hydrogen peroxide + trans-dodec-2-enoyl-CoA  (peroxisome)
   Genes: A0A0X8HW00_9SACH

9. acetyl-CoA C-acyltransferase (octanoyl-CoA), EC 2.3.1.16
   3-oxodecanoyl-CoA + CoA => acetyl-CoA + octanoyl-CoA  (peroxisome)
   Genes: A0A0X8HWX1_9SACH

10. acyl-CoA oxidase (octanoyl-CoA), EC 1.3.3.6
   octanoyl-CoA + oxygen => hydrogen peroxide + trans-oct-2-enoyl-CoA  (peroxisome)
   Genes: A0A0X8HW00_9SACH

11. acetyl-CoA C-acyltransferase (decanoyl-CoA), EC 2.3.1.16
   3-oxolauroyl-CoA + CoA => acetyl-CoA + decanoyl-CoA  (peroxisome)
   Genes: A0A0X8HWX1_9SACH

12. acyl-CoA oxidase (decanoyl-CoA), EC 1.3.3.6
   decanoyl-CoA + oxygen => hydrogen peroxide + trans-dec-2-enoyl-CoA  (peroxisome)
   Genes: A0A0X8HW00_9SACH

13. acyl-CoA oxidase (hexacosanoyl-CoA), EC 1.3.3.6
   hexacosanoyl-CoA + oxygen => hydrogen peroxide + trans-hexacos-2-enoyl-CoA  (peroxisome)
   Genes: A0A0X8HW00_9SACH

14. 3-oxoacyl-ACP reductase (3-hydroxybutanoyl-ACP), EC 1.1.1.100
   H+ + NADPH + acetoacetyl-ACP => NADP(+) + 3-hydroxybutanoyl-ACP  (mitochondrion)
   Genes: A0A109UZ62_9SACH

15. 3-oxoacyl-ACP reductase (3-hydroxyhexanoyl-ACP), EC 1.1.1.100
   H+ + NADPH + 3-oxo-hexanoyl-ACP => NADP(+) + 3-hydroxyhexanoyl-ACP  (mitochondrion)
   Genes: A0A109UZ62_9SACH

16. 3-oxoacyl-ACP reductase (3-hydroxyoctanoyl-ACP), EC 1.1.1.100
   H+ + NADPH + 3-oxo-octanoyl-ACP => NADP(+) + 3-hydroxyoctanoyl-ACP  (mitochondrion)
   Genes: A0A109UZ62_9SACH

17. B-ketoacyl-CoA reductase ((S)-3-hydroxytetradecanoyl-CoA), EC 1.1.1.330
   H+ + 3-oxotetradecanoyl-CoA + NADPH => NADP(+) + (S)-3-hydroxytetradecanoyl-CoA  (endoplasmic reticulum membrane)
   Genes: A0A0X8HST4_9SACH

18. B-hydroxyacyl-CoA dehydratase (trans-tetradec-2-enoyl-CoA), EC 4.2.1.134
   (S)-3-hydroxytetradecanoyl-CoA <=> H2O + trans-tetradec-2-enoyl-CoA  (endoplasmic reticulum membrane)
   Genes: A0A109UY94_9SACH

19. trans-2-enoyl-CoA reductase (n-C14:0CoA), EC 1.3.1.93
   H+ + NADPH + trans-tetradec-2-enoyl-CoA => myristoyl-CoA + NADP(+)  (endoplasmic reticulum membrane)
   Genes: A0A109UX27_9SACH

20. B-ketoacyl-CoA reductase ((S)-3-hydroxypalmitoyl-CoA), EC 1.1.1.330
   H+ + 3-oxopalmitoyl-CoA + NADPH => NADP(+) + (S)-3-hydroxypalmitoyl-CoA  (endoplasmic reticulum membrane)
   Genes: A0A0X8HST4_9SACH

21. B-hydroxyacyl-CoA dehydratase (trans-hexadec-2-enoyl-CoA), EC 4.2.1.134
   (S)-3-hydroxypalmitoyl-CoA <=> H2O + trans-hexadec-2-enoyl-CoA  (endoplasmic reticulum membrane)
   Genes: A0A109UY94_9SACH

22. trans-2-enoyl-CoA reductase (n-C16:0CoA), EC 1.3.1.93
   H+ + NADPH + trans-hexadec-2-enoyl-CoA => palmitoyl-CoA + NADP(+)  (endoplasmic reticulum membrane)
   Genes: A0A109UX27_9SACH

23. elongase II (3-oxooctadecanoyl-CoA), EC 2.3.1.199
   malonyl-CoA + H+ + palmitoyl-CoA => CO2 + CoA + 3-oxooctadecanoyl-CoA  (endoplasmic reticulum membrane)
   Genes: A0A120K1P1_9SACH

24. B-ketoacyl-CoA reductase (3-hydroxyoctadecanoyl-CoA), EC 1.1.1.330
   H+ + 3-oxooctadecanoyl-CoA + NADPH => NADP(+) + 3-hydroxyoctadecanoyl-CoA  (endoplasmic reticulum membrane)
   Genes: A0A0X8HST4_9SACH

25. B-hydroxyacyl-CoA dehydratase (trans-octadec-2-enoyl-CoA), EC 4.2.1.134
   3-hydroxyoctadecanoyl-CoA <=> H2O + trans-octadec-2-enoyl-CoA  (endoplasmic reticulum membrane)
   Genes: A0A109UY94_9SACH

26. trans-2-enoyl-CoA reductase (n-C18:0CoA), EC 1.3.1.93
   H+ + NADPH + trans-octadec-2-enoyl-CoA => stearoyl-CoA + NADP(+)  (endoplasmic reticulum membrane)
   Genes: A0A109UX27_9SACH

27. elongase II or III (3-oxoicosanoyl-CoA), EC 2.3.1.199
   malonyl-CoA + H+ + stearoyl-CoA => CO2 + CoA + 3-oxoicosanoyl-CoA  (endoplasmic reticulum membrane)
   Genes: A0A120K1P1_9SACH or A0A109UVV1_9SACH

28. B-ketoacyl-CoA reductase (3-hydroxyicosanoyl-CoA), EC 1.1.1.330
   H+ + 3-oxoicosanoyl-CoA + NADPH => NADP(+) + 3-hydroxyicosanoyl-CoA  (endoplasmic reticulum membrane)
   Genes: A0A0X8HST4_9SACH

29. B-hydroxyacyl-CoA dehydratase (trans-icos-2-enoyl-CoA), EC 4.2.1.134
   3-hydroxyicosanoyl-CoA <=> H2O + trans-icos-2-enoyl-CoA  (endoplasmic reticulum membrane)
   Genes: A0A109UY94_9SACH

30. trans-2-enoyl-CoA reductase (n-C20:0CoA), EC 1.3.1.93
   H+ + NADPH + trans-icos-2-enoyl-CoA => icosanoyl-CoA + NADP(+)  (endoplasmic reticulum membrane)
   Genes: A0A109UX27_9SACH

31. elongase II or III (3-oxodocosanoyl-CoA), EC 2.3.1.199
   malonyl-CoA + H+ + icosanoyl-CoA => CO2 + CoA + 3-oxodocosanoyl-CoA  (endoplasmic reticulum membrane)
   Genes: A0A120K1P1_9SACH or A0A109UVV1_9SACH

32. B-ketoacyl-CoA reductase (3-hydroxydocosanoyl-CoA), EC 1.1.1.330
   H+ + 3-oxodocosanoyl-CoA + NADPH => NADP(+) + 3-hydroxydocosanoyl-CoA  (endoplasmic reticulum membrane)
   Genes: A0A0X8HST4_9SACH

33. B-hydroxyacyl-CoA dehydratase (trans-docos-2-enoyl-CoA), EC 4.2.1.134
   3-hydroxydocosanoyl-CoA <=> H2O + trans-docos-2-enoyl-CoA  (endoplasmic reticulum membrane)
   Genes: A0A109UY94_9SACH

34. trans-2-enoyl-CoA reductase (n-C22:0CoA), EC 1.3.1.93
   H+ + NADPH + trans-docos-2-enoyl-CoA => docosanoyl-CoA + NADP(+)  (endoplasmic reticulum membrane)
   Genes: A0A109UX27_9SACH

35. elongase II or III (3-oxotetracosanoyl-CoA), EC 2.3.1.199
   malonyl-CoA + H+ + docosanoyl-CoA => CO2 + CoA + 3-oxotetracosanoyl-CoA  (endoplasmic reticulum membrane)
   Genes: A0A120K1P1_9SACH or A0A109UVV1_9SACH

36. B-ketoacyl-CoA reductase (3-hydroxytetracosanoyl-CoA), EC 1.1.1.330
   H+ + 3-oxotetracosanoyl-CoA + NADPH => NADP(+) + 3-hydroxytetracosanoyl-CoA  (endoplasmic reticulum membrane)
   Genes: A0A0X8HST4_9SACH

37. B-hydroxyacyl-CoA dehydratase (trans-tetracos-2-enoyl-CoA), EC 4.2.1.134
   3-hydroxytetracosanoyl-CoA <=> H2O + trans-tetracos-2-enoyl-CoA  (endoplasmic reticulum membrane)
   Genes: A0A109UY94_9SACH

38. trans-2-enoyl-CoA reductase (n-C24:0CoA), EC 1.3.1.93
   H+ + NADPH + trans-tetracos-2-enoyl-CoA => tetracosanoyl-CoA + NADP(+)  (endoplasmic reticulum membrane)
   Genes: A0A109UX27_9SACH

39. elongase III (3-oxohexacosanoyl-CoA), EC 2.3.1.199
   malonyl-CoA + H+ + tetracosanoyl-CoA => CO2 + CoA + 3-oxohexacosanoyl-CoA  (endoplasmic reticulum membrane)
   Genes: A0A109UVV1_9SACH

40. B-ketoacyl-CoA reductase ((S)-3-hydroxyhexacosanoyl-CoA), EC 1.1.1.330
   H+ + 3-oxohexacosanoyl-CoA + NADPH => NADP(+) + (S)-3-hydroxyhexacosanoyl-CoA  (endoplasmic reticulum membrane)
   Genes: A0A0X8HST4_9SACH

41. B-hydroxyacyl-CoA dehydratase (trans-hexacos-2-enoyl-CoA), EC 4.2.1.134
   (S)-3-hydroxyhexacosanoyl-CoA <=> H2O + trans-hexacos-2-enoyl-CoA  (endoplasmic reticulum membrane)
   Genes: A0A109UY94_9SACH

42. trans-2-enoyl-CoA reductase (n-C26:0CoA), EC 1.3.1.93
   H+ + NADPH + trans-hexacos-2-enoyl-CoA => NADP(+) + hexacosanoyl-CoA  (endoplasmic reticulum membrane)
   Genes: A0A109UX27_9SACH

43. stearoyl-CoA desaturase (n-C18:0CoA -> n-C18:1CoA), ER membrane, EC 1.14.19.1
   H+ + stearoyl-CoA + oxygen + NADH => 2 H2O + NAD + oleoyl-CoA  (endoplasmic reticulum membrane)
   Genes: A0A109UYU0_9SACH

44. palmitoyl-CoA desaturase (n-C16:0CoA -> n-C16:1CoA), ER membrane, EC 1.14.19.1
   H+ + palmitoyl-CoA + oxygen + NADH => 2 H2O + palmitoleoyl-CoA(4-) + NAD  (endoplasmic reticulum membrane)
   Genes: A0A109UYU0_9SACH

45. acyl-CoA oxidase (palmitoleoyl-CoA), EC 1.3.3.6
   oxygen + palmitoleoyl-CoA(4-) => hydrogen peroxide + trans-2,cis-9-hexadecadienoyl-CoA  (peroxisome)
   Genes: A0A0X8HW00_9SACH

46. acyl-CoA oxidase (oleoyl-CoA), EC 1.3.3.6
   oleoyl-CoA + oxygen => hydrogen peroxide + trans-2,cis-9-octadecadienoyl-CoA  (peroxisome)
   Genes: A0A0X8HW00_9SACH

47. acetyl-CoA C-acyltransferase (acetyl-CoA), EC 2.3.1.16
   CoA + acetoacetyl-CoA => 2 acetyl-CoA  (peroxisome)
   Genes: A0A0X8HWX1_9SACH

48. acetyl-CoA C-acyltransferase (butanoyl-CoA), EC 2.3.1.16
   CoA + 3-oxohexanoyl-CoA => acetyl-CoA + butanoyl-CoA  (peroxisome)
   Genes: A0A0X8HWX1_9SACH

49. acyl-CoA oxidase (butanoyl-CoA), EC 1.3.3.6
   oxygen + butanoyl-CoA => hydrogen peroxide + but-2-enoyl-CoA  (peroxisome)
   Genes: A0A0X8HW00_9SACH

50. acetyl-CoA C-acyltransferase (hexanoyl-CoA), EC 2.3.1.16
   CoA + 3-oxooctanoyl-CoA => acetyl-CoA + hexanoyl-CoA  (peroxisome)
   Genes: A0A0X8HWX1_9SACH

51. acyl-CoA oxidase (hexanoyl-CoA), EC 1.3.3.6
   oxygen + hexanoyl-CoA => hydrogen peroxide + trans-hex-2-enoyl-CoA  (peroxisome)
   Genes: A0A0X8HW00_9SACH

52. acetyl-CoA C-acyltransferase (stearoyl-CoA), EC 2.3.1.16
   CoA + 3-oxoicosanoyl-CoA => acetyl-CoA + stearoyl-CoA  (peroxisome)
   Genes: A0A0X8HWX1_9SACH

53. acyl-CoA oxidase (octadecanoyl-CoA), EC 1.3.3.6
   oxygen + stearoyl-CoA => hydrogen peroxide + trans-octadec-2-enoyl-CoA  (peroxisome)
   Genes: A0A0X8HW00_9SACH

54. acetyl-CoA C-acyltransferase (icosanoyl-CoA), EC 2.3.1.16
   CoA + 3-oxodocosanoyl-CoA => acetyl-CoA + icosanoyl-CoA  (peroxisome)
   Genes: A0A0X8HWX1_9SACH

55. acyl-CoA oxidase (icosanoyl-CoA), EC 1.3.3.6
   oxygen + icosanoyl-CoA => hydrogen peroxide + trans-icos-2-enoyl-CoA  (peroxisome)
   Genes: A0A0X8HW00_9SACH

56. acetyl-CoA C-acyltransferase (docosanoyl-CoA), EC 2.3.1.16
   CoA + 3-oxotetracosanoyl-CoA => acetyl-CoA + docosanoyl-CoA  (peroxisome)
   Genes: A0A0X8HWX1_9SACH

57. acyl-CoA oxidase (docosanoyl-CoA), EC 1.3.3.6
   oxygen + docosanoyl-CoA => hydrogen peroxide + trans-docos-2-enoyl-CoA  (peroxisome)
   Genes: A0A0X8HW00_9SACH

58. acetyl-CoA C-acyltransferase (cis-tetradec-7-enoyl-CoA), EC 2.3.1.16
   CoA + 3-oxo-cis-hexadec-9-enoyl-CoA => acetyl-CoA + cis-tetradec-7-enoyl-CoA  (peroxisome)
   Genes: A0A0X8HWX1_9SACH

59. acyl-CoA oxidase (cis-tetradec-7-enoyl-CoA), EC 1.3.3.6
   oxygen + cis-tetradec-7-enoyl-CoA => hydrogen peroxide + trans-2,cis-7-tetradecadienoyl-CoA  (peroxisome)
   Genes: A0A0X8HW00_9SACH

60. acetyl-CoA C-acyltransferase (cis-dodec-5-enoyl-CoA), EC 2.3.1.16
   CoA + 3-oxo-cis-tetradec-7-enoyl-CoA => acetyl-CoA + cis-dodec-5-enoyl-CoA  (peroxisome)
   Genes: A0A0X8HWX1_9SACH

61. acyl-CoA oxidase (cis-dodec-5-enoyl-CoA), EC 1.3.3.6
   oxygen + cis-dodec-5-enoyl-CoA => hydrogen peroxide + trans-2,cis-5-dodecadienoyl-CoA  (peroxisome)
   Genes: A0A0X8HW00_9SACH

62. acetyl-CoA C-acyltransferase (cis-dec-3-enoyl-CoA), EC 2.3.1.16
   CoA + 3-oxo-cis-dodec-5-enoyl-CoA => acetyl-CoA + cis-dec-3-enoyl-CoA  (peroxisome)
   Genes: A0A0X8HWX1_9SACH

63. acetyl-CoA C-acyltransferase (cis-hexadec-7-enoyl-CoA), EC 2.3.1.16
   CoA + 3-oxo-cis-octadec-9-enoyl-CoA => acetyl-CoA + cis-hexadec-7-enoyl-CoA  (peroxisome)
   Genes: A0A0X8HWX1_9SACH

64. acyl-CoA oxidase (cis-hexadec-7-enoyl-CoA), EC 1.3.3.6
   oxygen + cis-hexadec-7-enoyl-CoA => hydrogen peroxide + trans-2,cis-7-hexadecadienoyl-CoA  (peroxisome)
   Genes: A0A0X8HW00_9SACH

65. acetyl-CoA C-acyltransferase (cis-tetradec-5-enoyl-CoA), EC 2.3.1.16
   CoA + 3-oxo-cis-hexadec-7-enoyl-CoA => acetyl-CoA + cis-tetradec-5-enoyl-CoA  (peroxisome)
   Genes: A0A0X8HWX1_9SACH

66. acyl-CoA oxidase (cis-tetradec-5-enoyl-CoA), EC 1.3.3.6
   oxygen + cis-tetradec-5-enoyl-CoA => hydrogen peroxide + trans-2,cis-5-tetradecadienoyl-CoA  (peroxisome)
   Genes: A0A0X8HW00_9SACH

67. acetyl-CoA C-acyltransferase (cis-dodec-3-enoyl-CoA), EC 2.3.1.16
   CoA + 3-oxo-cis-tetradec-5-enoyl-CoA => acetyl-CoA + cis-dodec-3-enoyl-CoA  (peroxisome)
   Genes: A0A0X8HWX1_9SACH

Genes: A0A0X8HWX1_9SACH, A0A0X8HW00_9SACH, A0A109UZ62_9SACH, A0A120K1P1_9SACH, A0A109UVV1_9SACH, A0A0X8HST4_9SACH, A0A109UY94_9SACH, A0A109UX27_9SACH, A0A109UYU0_9SACH

Subsystem: Biosynthesis of unsaturated fatty acids